Alanine, aspartate and glutamate metabolism - Alteromonas pelagimontana
KEGG pathway apel00250
Organism: Alteromonas pelagimontana (Prokaryotes > Bacteria > other Gammaproteobacteria > Alteromonas)
Genes are placed on KEGG's reference pathway by orthology. The organism may not use every step.
Class: Metabolism > Amino acid metabolism

GABA (gamma-Aminobutyrate) shunt (module M00027, partly present)
1. L-Glutamate => 4-Aminobutanoate. L-Glutamate <=> 4-Aminobutanoate + CO2 (R00261, EC 4.1.1.15). Catalysed by glutamate decarboxylase: panP (CA267_011915).
2. 4-Aminobutanoate <=> Succinate semialdehyde. Reaction R01648 or R10178. No gene is listed for this step.
3. Succinate semialdehyde => Succinate. Succinate semialdehyde + NAD+ + H2O <=> Succinate + NADH + H+ (R00713, EC 1.2.1.16). Catalysed by succinate-semialdehyde dehydrogenase / glutarate-semialdehyde dehydrogenase: CA267_008535. Alternatively: Succinate semialdehyde + NADP+ + H2O <=> Succinate + NADPH + H+ (R00714, EC 1.2.1.16, 1.2.1.79). Catalysed by succinate-semialdehyde dehydrogenase / glutarate-semialdehyde dehydrogenase: CA267_008535.

Further reactions
  L-Glutamate <=> Ammonia + 2-Oxoglutarate. L-Glutamate + NAD+ + H2O <=> 2-Oxoglutarate + Ammonia + NADH + H+ (R00243, EC 1.4.1.2). Catalysed by glutamate dehydrogenase: CA267_018575.
  L-Glutamate <=> Ammonia + 2-Oxoglutarate. L-Glutamate + NADP+ + H2O <=> 2-Oxoglutarate + Ammonia + NADPH + H+ (R00248, EC 1.4.1.13, 1.4.1.4). Catalysed by glutamate dehydrogenase (NADP+): gdhA (CA267_017835); glutamate synthase (NADPH) large chain: gltB (CA267_004555); glutamate synthase (NADPH) small chain: CA267_004560.
  L-Glutamine + 2-Oxoglutarate => L-Glutamate. 2 L-Glutamate + NADP+ <=> L-Glutamine + 2-Oxoglutarate + NADPH + H+ (R00114, EC 1.4.1.13). Catalysed by glutamate synthase (NADPH) large chain: gltB; glutamate synthase (NADPH) small chain: CA267_004560.
  L-Glutamate => L-Glutamine. ATP + L-Glutamate + Ammonia <=> ADP + Orthophosphate + L-Glutamine (R00253, EC 6.3.1.2). Catalysed by glutamine synthetase: glnA (CA267_004715).
  L-Glutamine => Ammonia + L-Glutamate. L-Glutamine + H2O <=> L-Glutamate + Ammonia (R00256, EC 3.5.1.2, 6.3.5.5). Catalysed by glutaminase: glsB (CA267_015195); carbamoyl-phosphate synthase large subunit: carB (CA267_002375); carbamoyl-phosphate synthase small subunit: carA (CA267_002380).
  L-Glutamine => Carbamoyl phosphate. 2 ATP + L-Glutamine + HCO3- + H2O <=> 2 ADP + Orthophosphate + L-Glutamate + Carbamoyl phosphate (R00575, EC 6.3.5.5). Catalysed by carbamoyl-phosphate synthase large subunit: carB; carbamoyl-phosphate synthase small subunit: carA.
  L-Glutamine => D-Glucosamine 6-phosphate. L-Glutamine + D-Fructose 6-phosphate <=> L-Glutamate + D-Glucosamine 6-phosphate (R00768, EC 2.6.1.16). Catalysed by glutamine---fructose-6-phosphate transaminase (isomerizing): CA267_006515, glmS (CA267_008125), CA267_013485.
  L-Glutamine => 5-Phosphoribosylamine. 5-Phosphoribosylamine + Diphosphate + L-Glutamate <=> L-Glutamine + 5-Phospho-alpha-D-ribose 1-diphosphate + H2O (R01072, EC 2.4.2.14). Catalysed by amidophosphoribosyltransferase: purF (CA267_016495).
  (S)-1-Pyrroline-5-carboxylate <=> L-Glutamate. (S)-1-Pyrroline-5-carboxylate + NAD+ + 2 H2O <=> L-Glutamate + NADH + H+ (R00707, EC 1.2.1.88). Catalysed by RHH-type transcriptional regulator, proline utilization regulon repressor / proline dehydrogenase / delta 1-pyrroline-5-carboxylate dehydrogenase: putA (CA267_006255).
  (S)-1-Pyrroline-5-carboxylate <=> L-Glutamate. (S)-1-Pyrroline-5-carboxylate + NADP+ + 2 H2O <=> L-Glutamate + NADPH + H+ (R00708, EC 1.2.1.88). Catalysed by RHH-type transcriptional regulator, proline utilization regulon repressor / proline dehydrogenase / delta 1-pyrroline-5-carboxylate dehydrogenase: putA.
  L-Alanine <=> Pyruvate. L-Alanine + 2-Oxoglutarate <=> Pyruvate + L-Glutamate (R00258, EC 2.6.1.2). Catalysed by alanine-synthesizing transaminase: CA267_000785.
  Pyruvate => L-Alanine. L-Alanine + NAD+ + H2O <=> Pyruvate + Ammonia + NADH + H+ (R00396, EC 1.4.1.1). Catalysed by alanine dehydrogenase: ald (CA267_000305).
  L-Aspartate <=> Oxaloacetate. L-Aspartate + 2-Oxoglutarate <=> Oxaloacetate + L-Glutamate (R00355, EC 2.6.1.1). Catalysed by aspartate aminotransferase: CA267_000635.
  L-Aspartate => Oxaloacetate. L-Aspartate + H2O + Oxygen <=> Oxaloacetate + Ammonia + Hydrogen peroxide (R00357, EC 1.4.3.16). Catalysed by L-aspartate oxidase: nadB (CA267_015705).
  L-Asparagine => L-Aspartate. L-Asparagine + H2O <=> L-Aspartate + Ammonia (R00485, EC 3.5.1.1). Catalysed by L-asparaginase: ansA (CA267_017680); L-asparaginase / beta-aspartyl-peptidase: CA267_001050.
  N-Acetyl-L-aspartate => L-Aspartate. N-Acetyl-L-aspartate + H2O <=> Acetate + L-Aspartate (R00488, EC 3.5.1.15). Catalysed by aspartoacylase: CA267_004070.
  L-Aspartate <=> D-Aspartate (R00491, EC 5.1.1.13). Catalysed by aspartate racemase: CA267_005245.
  L-Aspartate <=> L-Asparagine. ATP + L-Aspartate + L-Glutamine + H2O <=> AMP + Diphosphate + L-Asparagine + L-Glutamate (R00578, EC 6.3.5.4). Catalysed by asparagine synthase (glutamine-hydrolysing): asnB (CA267_003335), CA267_003725, asnB (CA267_018765).
  L-Aspartate => N6-(1,2-Dicarboxyethyl)-AMP. GTP + IMP + L-Aspartate <=> GDP + Orthophosphate + N6-(1,2-Dicarboxyethyl)-AMP (R01135, EC 6.3.4.4). Catalysed by adenylosuccinate synthase: CA267_006710.
  N6-(1,2-Dicarboxyethyl)-AMP => Fumarate. N6-(1,2-Dicarboxyethyl)-AMP <=> Fumarate + AMP (R01083, EC 4.3.2.2). Catalysed by adenylosuccinate lyase: purB (CA267_017480).
  L-Aspartate => N-Carbamoyl-L-aspartate. Carbamoyl phosphate + L-Aspartate <=> Orthophosphate + N-Carbamoyl-L-aspartate (R01397, EC 2.1.3.2). Catalysed by aspartate carbamoyltransferase catalytic subunit: CA267_007185, CA267_018770.
  L-Aspartate => N-(L-Arginino)succinate. ATP + L-Citrulline + L-Aspartate <=> AMP + Diphosphate + N-(L-Arginino)succinate (R01954, EC 6.3.4.5). Catalysed by argininosuccinate synthase: CA267_007005.

Compounds on the reference map, across all species
Ammonia; Pyruvate; L-Glutamate; 2-Oxoglutarate; Oxaloacetate; L-Alanine; Succinate; L-Aspartate; L-Glutamine; Fumarate; L-Asparagine; Citrate; Carbamoyl phosphate; Succinate semialdehyde; 4-Aminobutanoate; D-Glucosamine 6-phosphate; D-Aspartate; N-Carbamoyl-L-aspartate; 2-Oxoglutaramate; N-Acetyl-L-aspartate; 2-Oxosuccinamate; 5-Phosphoribosylamine; N-(L-Arginino)succinate; N6-(1,2-Dicarboxyethyl)-AMP; (S)-1-Pyrroline-5-carboxylate; N-Acetylaspartylglutamate; beta-Citryl-L-glutamate; N-Acetylaspartylglutamylglutamate

Related pathways
  Glycolysis / Gluconeogenesis; Citrate cycle (TCA cycle); Arginine biosynthesis; Purine metabolism; Pyrimidine metabolism; Glycine, serine and threonine metabolism; Monobactam biosynthesis; Lysine biosynthesis; Arginine and proline metabolism; Histidine metabolism; beta-Alanine metabolism; Cyanoamino acid metabolism; D-Amino acid metabolism; Glutathione metabolism; Amino sugar and nucleotide sugar metabolism; Pyruvate metabolism; Glyoxylate and dicarboxylate metabolism; Butanoate metabolism; C5-Branched dibasic acid metabolism; Nicotinate and nicotinamide metabolism; Pantothenate and CoA biosynthesis; Porphyrin metabolism; Nitrogen metabolism
